Pathway: Pentose and glucuronate interconversions - Pampinifervens florentissimum
KEGG pathway pflo00040
Organism: Pampinifervens florentissimum (Prokaryotes > Bacteria > Aquificota > Pampinifervens)
Genes are placed on KEGG's reference pathway by orthology. The organism may not use every step.
Only part of this genome's gene assignments is listed here.
Class: Metabolism > Carbohydrate metabolism

## Reactions
* D-Glucose 1-phosphate => UDP-glucose. UTP + D-Glucose 1-phosphate <=> Diphosphate + UDP-glucose (R00289, EC 2.7.7.9). Catalysed by UTP--glucose-1-phosphate uridylyltransferase: galU (G3M65_06225).
